Organism: Pyrus bretschneideri
Source: PlantRegMap
Method: promoter motif matches that lie in conserved elements or pass the FunTFBS conservation filter

Targets with a functional binding site (FunTFBS) (1):
Pbr024582.2

Targets with a motif in a conserved element (10):
Pbr022418.1, Pbr039400.1, Pbr002726.1, Pbr038833.1, Pbr019663.1, Pbr012951.1, Pbr036432.1, Pbr031624.1, Pbr028815.1, Pbr042758.1

Regulon: Pbr014186.2 targets
